Triacylglycerol biosynthesis in Cryptococcus wingfieldii CBS 7118

Class: Glycerolipid metabolism. Proteins placed by automatic annotation (unreviewed entries).

Member: diacylglycerol O-acyltransferase (EC 2.3.1.20). Genes: L198_01318 (A0A1E3JYY5)
  an acyl-CoA + a 1,2-diacyl-sn-glycerol = a triacyl-sn-glycerol + CoA [RHEA:10868]
